One subsystem of Chlorella Ohadii GEM (fayazsoleymani/c_ohadii_GEM), a genome-scale metabolic model of Chlorella ohadii: 5 reactions and 8 genes.
The model file names no subsystems; reactions are grouped by the subsystem or pathway that their identifiers have in BiGG, VMH, KEGG or MetaCyc, so a group may be only a fragment of its pathway.

reaction | equation | compartment | EC | gene rule | PMID
lauroyl-CoA acetyl-CoA acyltransferase | CoA [cytoplasm] + 3-oxomyristoyl-CoA [cytoplasm] => pmet_RXN-14268 [0] | several | 2.3.1.16 | KAI7842236.1 or KAI7840879.1 or KAI7843663.1 or KAI7843662.1 or KAI7840880.1 | -
2.3.1.155-RXN | 3-oxopalmitoyl-CoA [cytoplasm] + CoA [cytoplasm] => pmet_2.3.1.155-RXN [0] | several | 2.3.1.155 | KAI7842236.1 or KAI7840879.1 or KAI7843663.1 or KAI7843662.1 or KAI7840880.1 | -
(E)-hexadec-2-enoyl-CoA hydratase | (2E)-hexadecenoyl-CoA [cytoplasm] + H2O [cytoplasm] => pmet_RXN-14272 [0] | several | 4.2.1.17 | KAI7838795.1 or KAI7835999.1 or KAI7838571.1 | -
RXN-12507 | (S)-3-hydroxytetradecanoyl-CoA [cytoplasm] + NAD+ [cytoplasm] => pmet_RXN-12507 [0] | several | - | KAI7838795.1 or KAI7835999.1 | -
trans-tetradec-2-enoyl-CoA hydratase | (2E)-tetradec-2-enoyl-CoA [cytoplasm] + H2O [cytoplasm] => pmet_RXN-14273 [0] | several | 4.2.1.17 | KAI7838795.1 or KAI7835999.1 or KAI7838571.1 | -

Subsystem: (8E,10E)-dodeca-8,10-dienol biosynthesis